heme a biosynthesis

Organism: Zea mays CML247
Source: MaizeGDB_E2P2_CML247 E2P2 pathway table (computationally predicted pathway/genome database)

Identifier: PWY-7856
Pathway class: Heme Biosynthesis
Linked pathways: protoheme -> heme b biosynthesis II (oxygen-independent) -> heme b biosynthesis I (aerobic)
Evidence in the reference record: experimental

Reaction steps:
1. protoheme + (2E,6E)-farnesyl diphosphate + H2O => ferroheme o + diphosphate (EC 2.5.1.141; HEMEOSYN-RXN)
   enzyme: heme o synthase, encoded by Zm00023ab006490, Zm00023ab413450
2. ferroheme o + H2O + an oxidized electron carrier => ferroheme i + a reduced two electron carrier (RXN-18428)
   no enzyme is linked to this step in the database
3. ferroheme i + H2O + an oxidized electron carrier => hydroxyferroheme i + a reduced two electron carrier (RXN-18430)
   no enzyme is linked to this step in the database
4. hydroxyferroheme i => ferroheme a + H2O (RXN-18431; spontaneous)

Genes (2): Zm00023ab006490, Zm00023ab413450
